A KEGG organism pathway
Organism: Francisella persica (Prokaryotes > Bacteria > other Gammaproteobacteria > Francisella)
Genes are placed on KEGG's reference pathway by orthology. The organism may not use every step.

## Genes
  ACH24_00470: DNA mismatch repair protein MutS [K03555]
  ACH24_01805: DNA mismatch repair protein [K03572]
  uvrD (ACH24_00125): DNA-dependent helicase II [K03657; EC 5.6.2.4]
  ACH24_03890: exodeoxyribonuclease I [K01141; EC 3.1.11.1]
  ACH24_03865: exodeoxyribonuclease VII large subunit [K03601; EC 3.1.11.6]
  ACH24_03860: hypothetical protein [K03602; EC 3.1.11.6]
  ACH24_05845: single-stranded DNA-binding protein [K03111]
  ACH24_01480: DNA polymerase III subunit alpha [K02337; EC 2.7.7.7]
  ACH24_06170: DNA polymerase III subunit beta [K02338; EC 2.7.7.7]
  ACH24_05645: DNA polymerase III subunit delta [K02340; EC 2.7.7.7]
  ACH24_01680: DNA polymerase III subunit delta' [K02341; EC 2.7.7.7]
  ACH24_02610: DNA polymerase III subunit epsilon [K02342; EC 2.7.7.7]
  ACH24_05445: DNA polymerase III subunit chi [K02339; EC 2.7.7.7]
  ligA (ACH24_01170): NAD-dependent DNA ligase LigA [K01972; EC 6.5.1.2]

This pathway is Mismatch repair - Francisella persica.
KEGG pathway fper03430
Class: Genetic Information Processing > Replication and repair

DNA mismatch repair (MMR) is a highly conserved biological pathway that plays a key role in maintaining genomic stability. MMR corrects DNA mismatches generated during DNA replication, thereby preventing mutations from becoming permanent in dividing cells. MMR also suppresses homologous recombination and was recently shown to play a role in DNA damage signaling. Defects in MMR are associated with genome-wide instability, predisposition to certain types of cancer including HNPCC, resistance to certain chemotherapeutic agents, and abnormalities in meiosis and sterility in mammalian systems. The Escherichia coli MMR pathway has been extensively studied and is well characterized. In E. coli, the mismatch-activated MutS-MutL-ATP complex licenses MutH to incise the nearest unmethylated GATC sequence. UvrD and an exonuclease generate a gap. This gap is filled by pol III and DNA ligase. The GATC sites are then methylated by Dam. Several human MMR proteins have been identified based on their homology to E. coli MMR proteins. These include human homologs of MutS and MutL. Although E. coli MutS and MutL proteins are homodimers, human MutS and MutL homologs are heterodimers. The role of hemimethylated dGATC sites as a signal for strand discrimination is not conserved from E. coli to human. Human MMR is presumed to be nick-directed in vivo, and is thought to discriminate daughter and template strands using a strand-specific nick.
